EMBL GEMs Sanguibacteroides justesenii OUH 308042, a genome-scale metabolic model of Sanguibacteroides justesenii OUH 308042: subsystems with one or two reactions
The model file names no subsystems; reactions are grouped by the subsystem or pathway that their identifiers have in BiGG, VMH, KEGG or MetaCyc, so a group may be only a fragment of its pathway.

Ubiquinone and other terpenoid-quinone biosynthesis
1. 2 succinyl 6 hydroxy 2 4 cyclohexadiene 1 carboxylate synthase (2S6HCCi), EC 2.2.1.9, 2.5.1.64, 4.1.1.71
   2-Oxoglutarate + H+ + Isochorismate → 2-Succinyl-6-hydroxy-2,4-cyclohexadiene-1-carboxylate + CO2 + Pyruvate  (cytosol)
   Genes: WP_041505271.1

Aromatic Compounds Degradation, B Ketoadipate pathway
1. 3-oxoadipate CoA-transferase (3OADPCOAT), EC 2.8.3.6
   Succinyl-CoA + 3-Oxoadipate → 3-Oxoadipyl-CoA + Succinate  (cytosol)

Benzoate degradation
1. 3-oxoadipyl-CoA thiolase (3OXCOAT), EC 2.3.1.174
   CoA + 3-Oxoadipyl-CoA → Acetyl-CoA + Succinyl-CoA  (cytosol)
   Genes: WP_041502659.1

Vitamins and Cofactor Biosynthesis
1. Acyl Carrier Protein Synthase (ACPS), EC 3.6.1.-
   CoA + H2O → 2 H+ + Pantetheine 4'-phosphate + Adenosine 3',5'-bisphosphate  (cytosol)
   Genes: WP_041504229.1
2. Phosphopantothenate-cysteine ligase (PPNCL), EC 6.3.2.5
   D-4'-Phosphopantothenate + CTP + L-Cysteine → N-((R)-4-Phosphopantothenoyl)-L-cysteine + CDP + H+ + Phosphate  (cytosol)
   Genes: WP_041504848.1

Propanoate metabolism
1. Acetyl-CoA synthase (propionate) (ACS2), EC 6.2.1.17
   ATP + CoA + Propionate (n-C3:0) → AMP + Propanoyl-CoA + Diphosphate  (cytosol)

Nucleotides
1. Adenylate kinase (d form) (ADKd)
   DAMP + DATP ⇌ 2 DADP  (cytosol)
   Genes: WP_041503818.1

Coenzymes and prosthetic groups
1. 4 amino 5 hydroxymethyl 2 methylpyrimidine synthetase (AHMMPS_1)
   5-amino-1-(5-phospho-D-ribosyl)imidazole + H2O → 4-Amino-5-hydroxymethyl-2-methylpyrimidine + Glycolaldehyde + 0.5 O2 + Phosphate  (cytosol)
   Genes: WP_041502203.1
2. Biotin synthase (BTS_1), EC 2.8.1.6
   Dethiobiotin + 2 Sulfur → Biotin + H+ + Hydrogen sulfide  (cytosol)
   Genes: WP_041505006.1

IMP Biosynthesis
1. Phosphoribosylaminoimidazole carboxylase (AIRCr), EC 4.1.1.21
   5-amino-1-(5-phospho-D-ribosyl)imidazole + CO2 ⇌ 5-amino-1-(5-phospho-D-ribosyl)imidazole-4-carboxylate + H+  (cytosol)

Tryptophan metabolism
1. Aldehyde dehydrogenase (indole-3-acetaldehyde, NAD) (ALDD20x), EC 1.2.1.3
   H2O + NAD+ + Indole 3 acetaldehyde → 2 H+ + NADH + Indole 3 acetate  (cytosol)
   Genes: WP_082027559.1
2. Tryptophan transaminase (TRPTA), EC 2.6.1.27
   2-Oxoglutarate + L-Tryptophan ⇌ L-Glutamate + Indolepyruvate  (cytosol)
   Genes: WP_041504664.1 or WP_041505255.1

Purine metabolism
1. Allantoin transport in via proton symport (ALLTNt2r)
   Allantoin [extracellular space] + H+ [extracellular space] ⇌ Allantoin [cytosol] + H+ [cytosol]

Carbohydrates and related molecules
1. Arabinose reductase (ARABRr), EC 1.1.1.2, 1.1.1.21
   L-Arabinose + H+ + NADPH ⇌ NADP+ + L Arabinitol  (cytosol)
   Genes: WP_041504935.1

Membrane bioenergetics
1. Menaquinol oxidase  71 protons (CYTB_B2)
   2 H+ [cytosol] + 0.5 O2 [cytosol] + Menaquinol 7 [cytosol] → H2O [cytosol] + 2 H+ [extracellular space] + Menaquinone 7 [cytosol]
2. NADH dehydrogenase  Menaquinone 7  no proton (NADH4)
   H+ + NADH + Menaquinone 7 → NAD+ + Menaquinol 7  (cytosol)
   Genes: WP_041504821.1

Lysine biosynthesis
1. Dihydrodipicolinate reductase (NADH) reversible (DHDPRx_r), EC 1.3.1.26
   2,3-Dihydrodipicolinate + H+ + NADH ⇌ NAD+ + 2,3,4,5-Tetrahydrodipicolinate  (cytosol)
   Genes: WP_041502209.1

Folate biosynthesis
1. Dihydroneopterin aldolase (DHNPA_1)
   Dihydroneopterin → Glycolaldehyde + 2 Amino 4 hydroxy 6 hydroxymethyl 7 8 dihydropteridine  (cytosol)
   Genes: WP_041502802.1 or WP_041502832.1
2. PABB, EC 2.6.1.85
   Chorismate + Ammonium → 4-amino-4-deoxychorismate + H2O  (cytosol)
   Genes: WP_041502089.1

UTP/CTP de novo Synthesis
1. DHORD3, EC 1.3.3.1
   (S)-Dihydroorotate + Menaquinone 6 ⇌ Orotate + Menaquinol 6  (cytosol)

Riboflavin metabolism
1. GTP cyclohydrolase II (GTPCII)
   GTP + 3 H2O → Formate + 2 H+ + Diphosphate + 2 5 Diamino 6 hydroxy 4 5 phosphoribosylamino pyrimidine  (cytosol)
   Genes: WP_041504154.1
2. Diaminohydroxyphosphoribosylaminopyrimidine deaminase (DHPPDA)
   H+ + H2O + 2 5 Diamino 6 hydroxy 4 5 phosphoribosylamino pyrimidine → 5-Amino-6-(5'-phosphoribosylamino)uracil + Ammonium  (cytosol)
   Genes: WP_082027524.1

Respiratory chain
1. FRDO, EC 1.18.1.2
   NADP+ + Reduced ferredoxin ⇌ H+ + NADPH + Oxidized ferredoxin  (cytosol)
   Genes: WP_041504211.1 and WP_041504212.1
2. LDH D1 (LDH_D1)
   D-Lactate + Menaquinone 6 → Pyruvate + Menaquinol 6  (cytosol)
   Genes: WP_041504807.1

Putative Transporters
1. 4-aminobutyrate/glutamate antiport (GLUABUTt7)
   4-Aminobutanoate [cytosol] + L-Glutamate [extracellular space] ⇌ L-Glutamate [cytosol] + 4-Aminobutanoate [extracellular space]
   Genes: WP_041502954.1

Glycerolipid metabolism
1. D-Glyceraldehyde dehydrogenase (GLYALDDr), EC 1.2.1.3
   D-Glyceraldehyde + H2O + NAD+ → (R)-Glycerate + 2 H+ + NADH  (cytosol)
   Genes: WP_082027559.1

Glyoxylate Metabolism
1. Glycerate kinase (GLYCK), EC 2.7.1.31
   ATP + (R)-Glycerate → 3-Phospho-D-glycerate + ADP + H+  (cytosol)
   Genes: WP_082027471.1

Nitrite metabolism
1. Hydroxylamine reductase (HAMR), EC 1.7.99.1
   2 H+ + NADH + Hydroxylamine → H2O + NAD+ + Ammonium  (cytosol)
   Genes: WP_041504972.1
2. NTRARz
   Nitrate + Reduced thioredoxin → H2O + Nitrite + Oxidized thioredoxin  (cytosol)
   Genes: WP_041503619.1

Fatty acid elongation
1. B-ketoacyl synthetase (palmitate, n-C16:0) (KAS8), EC 2.3.1.85
   Acetyl-CoA + 20 H+ + 7 Malonyl-CoA + 14 NADPH → 7 CO2 + 8 CoA + 6 H2O + Hexadecanoate (n-C16:0) + 14 NADP+  (cytosol)
   Genes: WP_041503300.1 and WP_041505291.1

Fructose and mannose metabolism
1. Mannose 1 phosphate guanylyltransferase (MAN1PT), EC 2.7.7.13
   GTP + H+ + D-Mannose 1-phosphate → GDP-D-mannose + Diphosphate  (cytosol)
   Genes: WP_052634762.1

Anaplerotic Reactions
1. Malic enzyme (NADP) (ME2), EC 1.1.1.40
   L-Malate + NADP+ → CO2 + NADPH + Pyruvate  (cytosol)
   Genes: WP_041505196.1
2. Phosphoenolpyruvate carboxykinase (PPCK), EC 4.1.1.49
   ATP + Oxaloacetate → ADP + CO2 + Phosphoenolpyruvate  (cytosol)
   Genes: WP_041502763.1

Terpenoid backbone biosynthesis
1. 2C-methyl-D-erythritol 2,4 cyclodiphosphate dehydratase (MECDPDH_syn)
   2-C-methyl-D-erythritol 2,4-cyclodiphosphate + NADPH → 1-hydroxy-2-methyl-2-(E)-butenyl 4-diphosphate + H2O + NADP+  (cytosol)
   Genes: WP_041504637.1

Wood Ljungadhl Pathway
1. 5,10-methylenetetrahydrofolate reductase (Ferredoxin) Electron bifurcating (MTHFR5)
   H+ + 5,10-Methylenetetrahydrofolate + 2 NADH + Ferredoxin (oxidized form 4:2) ⇌ 5-Methyltetrahydrofolate + 2 NAD+ + Ferredoxin (reduced form 4:2)  (cytosol)

Nicotinate and nicotinamide metabolism
1. NAPRTase (NAPRT), EC 2.4.2.11
   H+ + Nicotinate + 5-Phospho-alpha-D-ribose 1-diphosphate → Nicotinate D-ribonucleotide + Diphosphate  (cytosol)
   Genes: WP_041505397.1

Biomass and maintenance functions
1. Nucleoside-triphosphatase (ATP) (NTP1), EC 3.6.4.9
   ATP + H2O → ADP + H+ + Phosphate  (cytosol)
   Genes: WP_041502017.1 or WP_041503299.1 or WP_041504098.1
2. ATP maintenance requirement (ATPM), EC 3.6.1.15, 3.6.1.3, 3.6.1.5
   ATP + H2O → ADP + H+ + Phosphate  (cytosol)
   Genes: none (spontaneous)

Nitrate Reduction Pathway
1. Nitrite Reductase (hydroxylamine forming) (NTRIR5)
   5 H+ + Nitrite + 2 Ferredoxin (reduced form 4:2) → H2O + 2 Ferredoxin (oxidized form 4:2) + Hydroxylamine  (cytosol)

Gluconeogenesis
1. Pyruvate dehydrogenase (lipoamide) (PDHa), EC 1.2.4.1
   H+ + Pyruvate + Lipoamide → CO2 + S-Acetyldihydrolipoamide  (cytosol)
   Genes: WP_041503990.1
2. Pyruvate dehydrogenase (dihydrolipoamide) reversible (PDHbr), EC 2.3.1.12
   CoA + S-Acetyldihydrolipoamide ⇌ Acetyl-CoA + Dihydrolipoamide  (cytosol)

Fatty Acid Metabolism
1. PLIPA1E160, EC 3.1.1.32
   H2O + Phosphatidylethanolamine (dihexadecanoyl, n-C16:0) → 2-Acyl-sn-glycero-3-phosphoethanolamine (n-C16:0) + H+ + Hexadecanoate (n-C16:0)  (cytosol)
2. PLIPA1E180, EC 3.1.1.32
   H2O + Phosphatidylethanolamine (dioctadecanoyl, n-C18:0) → 2-Acyl-sn-glycero-3-phosphoethanolamine (n-C18:0) + H+ + Octadecanoate (n-C18:0)  (cytosol)

Pyridoxine Metabolism
1. Pyridoxal oxidase (PYDXO), EC 1.4.3.5
   2 Hydrogen peroxide + Pyridoxamine → 2 H2O + Ammonium + 0.5 O2 + Pyridoxal  (cytosol)

Raffinose Metabolism
1. Raffinose hydrolyzing enzyme (RAFH), EC 3.2.1.26
   H2O + Raffinose → D-Fructose + Melibiose  (cytosol)
   Genes: WP_041503546.1

Glycogen and sucrose metabolism
1. Sucrose phosphate synthase (SPS), EC 2.4.1.14
   D-Fructose 6-phosphate + UDPglucose → H+ + Sucrose 6-phosphate + UDP  (cytosol)
   Genes: WP_041502306.1

Glyoxylate and dicarboxylate metabolism
1. Serine-glyoxilate aminotransferase (SPT_syn), EC 2.6.1.45
   Glyoxylate + L-Serine ⇌ Glycine + Hydroxypyruvate  (cytosol)

Oxidoreduction of electron transfer metabolites
1. Succinyl-coA reductase (NADPH) (SSCOARy), EC 1.2.1.76
   H+ + NADPH + Succinyl-CoA ⇌ CoA + NADP+ + Succinic semialdehyde  (cytosol)

Aromatic Compound degradation
1. Succinyl:benzoate CoA transferase (SUCBZT1)
   4 H+ + Succinyl-CoA + Benzoate ⇌ Succinate + Benzoyl-CoA  (cytosol)
   Genes: WP_041504715.1
2. Succinyl:4-hydroxybenzoate CoA transferase (SUCBZT2)
   4-Hydroxybenzoate + Succinyl-CoA ⇌ Succinate + 4 hydroxybenoyl CoA  (cytosol)
   Genes: WP_041504715.1

FUM transport
1. Succinate:fumarate antiporter (SUCFUMt)
   Succinate [cytosol] + Fumarate [extracellular space] ⇌ Fumarate [cytosol] + Succinate [extracellular space]
   Genes: WP_041504044.1

SUC transport
1. Sucrose transport in via ABC transport (SUCRabc)
   ATP [cytosol] + H2O [cytosol] + Sucrose [extracellular space] → ADP [cytosol] + H+ [cytosol] + Phosphate [cytosol] + Sucrose [cytosol]

Phosphate and sulfur
1. Sulfite reductase  NADPH2 (SULR_1), EC 1.8.1.2
   4 H+ + 3 NADPH + Sulfite → 3 H2O + Hydrogen sulfide + 3 NADP+  (cytosol)

Lipopolysaccharide biosynthesis
1. DTDP-4-dehydrorhamnose reductase (TDPDRRr), EC 1.1.1.133
   DTDP-L-rhamnose + NADP+ ⇌ DTDP-4-dehydro-6-deoxy-L-mannose + H+ + NADPH  (cytosol)
   Genes: WP_041502321.1

Cofactor and Prosthetic Group Metabolism
1. Hydrogen peroxide reductase (thioredoxin) (THIORDXi), EC 1.11.1.16
   Hydrogen peroxide + Reduced thioredoxin → 2 H2O + Oxidized thioredoxin  (cytosol)
   Genes: (WP_041501997.1 and WP_041503619.1) or (WP_041502814.1 and WP_041503768.1) or (WP_041503141.1 and WP_041503768.1) or (WP_041503257.1 and WP_041503768.1) or (WP_041503619.1 and WP_052634687.1)

UREA CYCLE
1. Urease (UREA), EC 3.5.1.5
   2 H+ + H2O + Urea → CO2 + 2 Ammonium  (cytosol)
   Genes: WP_041504204.1 and WP_041504206.1 and WP_041505080.1